AGORA2 Lachnospiraceae nov ERR2221187: Purine synthesis
Organism: Lachnospiraceae nov ERR2221187
11 reactions and 9 genes.
Reactions are grouped by the subsystem they have in other AGORA2 strains.

1. adenylsuccinate lyase, EC 4.3.2.2
   N6-(1,2-Dicarboxyethyl)-AMP ⇌ AMP + Fumarate  (cytoplasm)
   Genes: ERR2221187.contigs.RAST.CDS.1411

2. adenylosuccinate lyase, EC 4.3.2.2
   (S)-2-[5-Amino-1-(5-phospho-D-ribosyl)imidazole-4-carboxamido]succinate ⇌ 5-Amino-1-(5-Phospho-D-ribosyl)imidazole-4-carboxamide + Fumarate  (cytoplasm)
   Genes: ERR2221187.contigs.RAST.CDS.1411

3. Phosphoribosylaminoimidazolecarboxamide Formyltransferase, EC 2.1.2.3
   10-Formyltetrahydrofolate + 5-Amino-1-(5-Phospho-D-ribosyl)imidazole-4-carboxamide ⇌ 5-Formamido-1-(5-phospho-D-ribosyl)imidazole-4-carboxamide + 5,6,7,8-Tetrahydrofolate  (cytoplasm)
   Genes: ERR2221187.contigs.RAST.CDS.2924 and ERR2221187.contigs.RAST.CDS.2924

4. IMP Cyclohydrolase, EC 2.1.2.3, 3.5.4.10
   H2O + IMP ⇌ 5-Formamido-1-(5-phospho-D-ribosyl)imidazole-4-carboxamide  (cytoplasm)
   Genes: ERR2221187.contigs.RAST.CDS.2924 and ERR2221187.contigs.RAST.CDS.2924

5. Glutamine Phosphoribosyldiphosphate Amidotransferase, EC 2.4.2.14
   L-glutamine + H2O + 5-Phospho-alpha-D-ribose 1-diphosphate → L-glutamate + Diphosphate + 5-Phospho-beta-D-ribosylamine  (cytoplasm)
   Genes: ERR2221187.contigs.RAST.CDS.1410

6. phosphoribosylglycinamide synthetase, EC 6.3.4.13
   ATP + Glycine + 5-Phospho-beta-D-ribosylamine → ADP + N1-(5-Phospho-D-ribosyl)glycinamide + H+ + phosphate  (cytoplasm)
   Genes: ERR2221187.contigs.RAST.CDS.1521

7. phosphoribosylglycinamide formyltransferase, irreversible, EC 2.1.2.2
   10-Formyltetrahydrofolate + N1-(5-Phospho-D-ribosyl)glycinamide → N2-Formyl-N1-(5-phospho-D-ribosyl)glycinamide + H+ + 5,6,7,8-Tetrahydrofolate  (cytoplasm)
   Genes: ERR2221187.contigs.RAST.CDS.1520

8. Phosphoribosylformylglycinamidine Synthase, EC 6.3.5.3
   ATP + N2-Formyl-N1-(5-phospho-D-ribosyl)glycinamide + L-glutamine + H2O → ADP + 2-(Formamido)-N1-(5-phospho-D-ribosyl)acetamidine + L-glutamate + H+ + phosphate  (cytoplasm)
   Genes: ERR2221187.contigs.RAST.CDS.1254 and unknown gene and ERR2221187.contigs.RAST.CDS.1254

9. phosphoribosylaminoimidazole synthase, EC 6.3.3.1
   ATP + 2-(Formamido)-N1-(5-phospho-D-ribosyl)acetamidine → ADP + 5-amino-1-(5-phospho-D-ribosyl)imidazole + 2 H+ + phosphate  (cytoplasm)
   Genes: ERR2221187.contigs.RAST.CDS.1519

10. Phosphoribosylaminoimidazole carboxylase, EC 4.1.1.21
   5-amino-1-(5-phospho-D-ribosyl)imidazole + ATP + Bicarbonate → 5-amino-1-(5-phospho-D-ribosyl)imidazole-4-carboxylate + ADP + H+ + phosphate  (cytoplasm)
   Genes: ERR2221187.contigs.RAST.CDS.1518 and unknown gene

11. phosphoribosylaminoimidazolesuccinocarboxamide synthase, EC 6.3.2.6
   5-amino-1-(5-phospho-D-ribosyl)imidazole-4-carboxylate + L-aspartate + ATP → (S)-2-[5-Amino-1-(5-phospho-D-ribosyl)imidazole-4-carboxamido]succinate + ADP + H+ + phosphate  (cytoplasm)
   Genes: ERR2221187.contigs.RAST.CDS.925

Genes: ERR2221187.contigs.RAST.CDS.1411, ERR2221187.contigs.RAST.CDS.2924, ERR2221187.contigs.RAST.CDS.1518, ERR2221187.contigs.RAST.CDS.1520, ERR2221187.contigs.RAST.CDS.1410, ERR2221187.contigs.RAST.CDS.1521, ERR2221187.contigs.RAST.CDS.1519, ERR2221187.contigs.RAST.CDS.925, ERR2221187.contigs.RAST.CDS.1254